Organism: Stella humosa ATCC 43930, genome GCF_006738645.1 (Alphaproteobacteria); 6 of 9 orthologous groups of one pathway present.

- FolE, GTP cyclohydrolase I (COG0302; EC 3.5.4.16): STVA_RS11575 (WP_123688104.1, 213 aa), STVA_RS22355 (WP_123692251.1, 208 aa)
  GTP + H2O = 7,8-dihydroneopterin 3'-triphosphate + formate + H(+)
- FolB, Dihydroneopterin aldolase (COG1539; EC 4.1.2.25): STVA_RS14220 (WP_123688573.1, 129 aa)
  7,8-dihydroneopterin = 6-hydroxymethyl-7,8-dihydropterin + glycolaldehyde
- FolK, 7,8-dihydro-6-hydroxymethylpterin-pyrophosphokinase (COG0801; EC 2.7.6.3): STVA_RS15945 (WP_245978566.1, 195 aa)
  6-hydroxymethyl-7,8-dihydropterin + ATP = (7,8-dihydropterin-6-yl)methyl diphosphate + AMP + H(+)
- FolP, Dihydropteroate synthase (COG0294; EC 2.5.1.15): STVA_RS24570 (WP_123691077.1, 376 aa)
  (7,8-dihydropterin-6-yl)methyl diphosphate + 4-aminobenzoate = 7,8-dihydropteroate + diphosphate
- FolC, Folylpolyglutamate synthase/Dihydrofolate synthase (COG0285; EC 6.3.2.12;EC 6.3.2.17): STVA_RS00275 (WP_123690086.1, 436 aa)
  7,8-dihydropteroate + L-glutamate + ATP = 7,8-dihydrofolate + ADP + phosphate + H(+); (6S)-5,6,7,8-tetrahydrofolyl-(gamma-L-Glu)(n) + L-glutamate + ATP = (6S)-5,6,7,8-tetrahydrofolyl-(gamma-L-Glu)(n+1) + ADP + phosphate + H(+)
- FolA, Dihydrofolate reductase (COG0262; EC 1.5.1.3): STVA_RS17725 (WP_123693629.1, 196 aa)
  (6S)-5,6,7,8-tetrahydrofolate + NADP(+) = 7,8-dihydrofolate + NADPH + H(+)
Not found in this genome: FolE2 (COG1469), NIF3 (COG0327), PhoA (COG1785)

Pathway or system: Folate biosynthesis.
